# RNA polymerase - Allocoleopsis franciscana
KEGG pathway mic03020
Organism: Allocoleopsis franciscana (Prokaryotes > Bacteria > Cyanobacteriota > Allocoleopsis)
Derived from the reference map by orthology, which does not show that the pathway is active here.
Class: Genetic Information Processing > Transcription

Genes:
Mic7113_5559: DNA-directed RNA polymerase subunit beta [K03043; EC 2.7.7.6]
Mic7113_5557: DNA-directed RNA polymerase subunit beta' [K03046; EC 2.7.7.6]
Mic7113_5558: DNA-directed RNA polymerase gamma chain [K03046; EC 2.7.7.6]
Mic7113_6343: DNA-directed RNA polymerase, alpha subunit [K03040; EC 2.7.7.6]
Mic7113_0552: DNA-directed RNA polymerase, subunit K/omega [K03060; EC 2.7.7.6]
